L-lysine degradation via saccharopine pathway in Exophiala aquamarina CBS 119918

Class: Amino-acid degradation. Proteins placed by automatic annotation (unreviewed entries).

Other members. Genes: A1O9_10049 (A0A072P0I5)
